Pyridoxal 5'-phosphate salvage in Algoriphagus aquimarinus

Class: Cofactor metabolism. Proteins placed by automatic annotation (unreviewed entries).

Sub-pathway: pyridoxal 5'-phosphate from pyridoxine 5'-phosphate
Step 1 of 1: pyridoxal 5'-phosphate synthase (EC 1.4.3.5). Genes: pdxH (SAMN04489723_104112, A0A1I0Y738)
  pyridoxine 5'-phosphate + O2 = pyridoxal 5'-phosphate + H2O2 [RHEA:15149]
  pyridoxamine 5'-phosphate + O2 + H2O = pyridoxal 5'-phosphate + H2O2 + NH4(+) [RHEA:15817]
